A KEGG organism pathway
Organism: Fusarium graminearum (Eukaryotes > Fungi > Ascomycetes > Sordariomycetes)
Genes are placed on KEGG's reference pathway by orthology. The organism may not use every step.

## Genes
- FGSG_06860: splicing factor U2AF 23 kDa subunit [K12836]
- FGSG_07049: hypothetical protein [K12837]
- FGSG_01024: pre-mRNA-processing ATP-dependent RNA helicase PRP5 [K12811; EC 5.6.2.7]
- FGSG_08663: ATP-dependent RNA helicase SUB2 [K12812; EC 5.6.2.7]
- FGSG_06849: pre-mRNA-splicing ATP-dependent RNA helicase PRP28 [K12858; EC 5.6.2.7]
- FGSG_01210: hypothetical protein [K12854; EC 5.6.2.6]
- FGSG_13556: U5 small nuclear ribonucleoprotein component [K12852]
- FGSG_10391: hypothetical protein [K12813; EC 5.6.2.6]
- FGSG_05513: pre-mRNA-splicing factor SPP2 [K28512]
- FGSG_00169: pre-mRNA splicing factor CWC25 [K28450]
- FGSG_07391: hypothetical protein [K28527]
- FGSG_00448: pre-mRNA-splicing factor ATP-dependent RNA helicase prp16 [K12815; EC 5.6.2.6]
- FGSG_01399: hypothetical protein [K12816]
- FGSG_02533: hypothetical protein [K12817]
- FGSG_08897: pre-mRNA-splicing factor SLU7 [K12819]
- FGSG_05002: ATP-dependent RNA helicase DHX8 [K12818; EC 5.6.2.6]
- FGSG_08869: hypothetical protein [K12820; EC 5.6.2.6]
- FGSG_10757: pre-mRNA-splicing factor ATP-dependent RNA helicase PRP43 [K12820; EC 5.6.2.6]
- FGSG_01082: hypothetical protein [K11086]
- FGSG_00358: small nuclear ribonucleoprotein Sm D1 [K11087]
- FGSG_07018: small nuclear ribonucleoprotein Sm D2 [K11096]
- FGSG_12846: hypothetical protein [K11088]
- FGSG_02746: hypothetical protein [K11097]
- FGSG_01381: hypothetical protein [K11098]
- FGSG_00757: hypothetical protein [K11099]
- FGSG_12967: hypothetical protein [K11093]
- FGSG_10137: hypothetical protein [K11095]
- FGSG_07100: hypothetical protein [K12821]
- FGSG_12302: ATP-dependent RNA helicase DBP2 [K12823; EC 5.6.2.7]
- FGSG_05305: U2 small nuclear ribonucleoprotein A' [K11092]
- FGSG_04286: hypothetical protein [K11094]
- FGSG_11793: hypothetical protein [K11094]
- FGSG_08933: hypothetical protein [K12825]
- FGSG_01187: hypothetical protein [K12826]
- FGSG_05857: hypothetical protein [K12827]
- FGSG_07051: U2 snRNP component prp10 [K12828]
- FGSG_04320: hypothetical protein [K12829]
- FGSG_07245: pre-mRNA-splicing factor rse-1 [K12830]
- FGSG_07342: spliceosome-associated protein 49 [K12831]
- FGSG_08814: splicing factor 3B subunit 5 [K12832]
- FGSG_00536: hypothetical protein [K12833]
- FGSG_06746: pre-mRNA-splicing factor ini1 [K12834]
- FGSG_08383: hypothetical protein [K12839]
- FGSG_10088: hypothetical protein [K12840]
- FGSG_08430: hypothetical protein [K12842]
- FGSG_00360: hypothetical protein [K12621]
- FGSG_12193: hypothetical protein [K12622]
- FGSG_05320: hypothetical protein [K12623]
- FGSG_06819: hypothetical protein [K12624]
- FGSG_00458: hypothetical protein [K12625]
- FGSG_08929: hypothetical protein [K12626]
- FGSG_00466: hypothetical protein [K12627]
- FGSG_04292: hypothetical protein [K12843]
- FGSG_00468: hypothetical protein [K12662]
- FGSG_00884: peptidyl-prolyl cis-trans isomerase H [K09567; EC 5.2.1.8]
- FGSG_01299: hypothetical protein [K12844]
- FGSG_10001: 13 kDa ribonucleoprotein-associated protein [K12845]
- FGSG_10242: hypothetical protein [K12855]
- FGSG_02536: pre-mRNA-processing-splicing factor 8 [K12856]
- FGSG_02648: hypothetical protein [K12857]
- FGSG_06996: mitosis protein dim1 [K12859]
- FGSG_05217: hypothetical protein [K12846]
- FGSG_06789: hypothetical protein [K12847]
- FGSG_06279: hypothetical protein [K11984]
- FGSG_06411: hypothetical protein [K12849]
- FGSG_02706: hypothetical protein [K10599; EC 2.3.2.27]
- FGSG_09807: pre-mRNA-splicing factor cef-1 [K12860]
- FGSG_09907: hypothetical protein [K12861]
- FGSG_01337: pre-mRNA-splicing factor prp46 [K12862]
- FGSG_05508: pre-mRNA splicing factor cwc15 [K12863]
- FGSG_02662: hypothetical protein [K12864]
- FGSG_00838: heat shock protein 70 [K03283]
- FGSG_00921: heat shock protein SSB1 [K03283]
- FGSG_06116: pre-mRNA splicing factor prp45 [K06063]
- FGSG_04284: pre-mRNA-splicing factor syf-1 [K12867]
- FGSG_06739: pre-mRNA-splicing factor SYF2 [K12868]
- FGSG_01300: pre-mRNA-splicing factor clf1 [K12869]
- FGSG_00188: pre-mRNA-splicing factor isy-1 [K12870]
- FGSG_08777: peptidyl-prolyl cis-trans isomerase ppi1 [K12733; EC 5.2.1.8]
- FGSG_10072: hypothetical protein [K12871]
- FGSG_12577: pre-mRNA-splicing factor slt-11 [K12872]
- FGSG_06935: cell cycle control protein cwf14 [K12873]
- FGSG_05423: hypothetical protein [K12874]
- FGSG_04265: hypothetical protein [K13106]
- FGSG_09419: hypothetical protein [K13107]
- FGSG_06988: hypothetical protein [K13108]
- FGSG_05858: ATP-dependent RNA helicase FAL1 [K13025; EC 5.6.2.7]
- FGSG_04914: RNA-binding protein 8A [K12876]
- FGSG_11636: hypothetical protein [K12877]
- FGSG_05424: hypothetical protein [K12878]
- FGSG_12776: hypothetical protein [K12879]
- FGSG_01292: hypothetical protein [K12880]
- FGSG_06855: hypothetical protein [K12881]
- FGSG_10830: hypothetical protein [K12881]
- FGSG_01062: hypothetical protein [K13174]
- FGSG_07328: hypothetical protein [K12882]
- FGSG_05488: nuclear cap-binding protein subunit 2 [K12883]

Name of this pathway: Spliceosome - Fusarium graminearum
KEGG pathway fgr03040
Class: Genetic Information Processing > Transcription
